A KEGG organism pathway
Organism: Pan troglodytes (chimpanzee) (Eukaryotes > Animals > Mammals > Primates)
Genes are placed on KEGG's reference pathway by orthology. The organism may not use every step.

[Interactions and regulation (reference wiring, genes placed by orthology)]
* D-Fructose activates PIK3R2 group (PIK3R2, PIK3R3, PIK3R1, PIK3CD, PIK3CA, PIK3CB).
* PIK3R2 group activates Phosphatidylinositol-3,4,5-trisphosphate.
* Phosphatidylinositol-3,4,5-trisphosphate activates AKT3/AKT2/AKT1.
* AKT3/AKT2/AKT1 indirectly activates SLC2A5.
* The complex of TAS1R2 + TAS1R3 activates GNAT3.
* GNAT3 activates PLCB3 group (PLCB3, PLCB2, PLCB4, PLCB1).
* PLCB3 group activates Diacylglycerol.
* Diacylglycerol activates PRKCB.
* PRKCB indirectly activates SLC2A2.

[Genes]
* 100614100: LOW QUALITY PROTEIN: hexokinase-2-like [K00844; EC 2.7.1.1]
* HKDC1 (450504): putative hexokinase HKDC1 isoform X1 [K00844; EC 2.7.1.1]
* HK1 (450505): hexokinase-1 isoform X3 [K00844; EC 2.7.1.1]
* HK3 (462298): hexokinase-3 isoform X1 [K00844; EC 2.7.1.1]
* HK2 (741291): hexokinase-2 isoform X2 [K00844; EC 2.7.1.1]
* PIK3CD (457922): phosphatidylinositol 4,5-bisphosphate 3-kinase catalytic subunit delta isoform isoform X1 [K00922; EC 2.7.1.153]
* PIK3CA (460858): phosphatidylinositol 4,5-bisphosphate 3-kinase catalytic subunit alpha isoform [K00922; EC 2.7.1.153]
* PIK3CB (471079): phosphatidylinositol 4,5-bisphosphate 3-kinase catalytic subunit beta isoform isoform X1 [K00922; EC 2.7.1.153]
* G6PC1 (454703): glucose-6-phosphatase isoform X1 [K01084; EC 3.1.3.9]
* G6PC3 (454720): glucose-6-phosphatase 3 isoform X2 [K01084; EC 3.1.3.9]
* G6PC2 (741431): glucose-6-phosphatase 2 isoform X1 [K01084; EC 3.1.3.9]
* AMY2B (457067): alpha-amylase 2B precursor [K01176; EC 3.2.1.1]
* AMY1C (469397): alpha-amylase 1C precursor [K01176; EC 3.2.1.1]
* AMY2A (736558): pancreatic alpha-amylase precursor [K01176; EC 3.2.1.1]
* SI (470988): sucrase-isomaltase, intestinal [K01203; EC 3.2.1.48, 3.2.1.10]
* LCT (459633): lactase-phlorizin hydrolase [K01229; EC 3.2.1.108, 3.2.1.62]
* FXYD2 (466793): uncharacterized protein LOC466793 isoform X1 [K01538]
* ATP1A3 (456068): sodium/potassium-transporting ATPase subunit alpha-3 isoform X1 [K01539; EC 7.2.2.13]
* ATP1A1 (457152): sodium/potassium-transporting ATPase subunit alpha-1 isoform X3 [K01539; EC 7.2.2.13]
* ATP1A2 (457432): sodium/potassium-transporting ATPase subunit alpha-2 [K01539; EC 7.2.2.13]
* ATP1A4 (458010): sodium/potassium-transporting ATPase subunit alpha-4 [K01539; EC 7.2.2.13]
* ATP1B1 (457497): sodium/potassium-transporting ATPase subunit beta-1 [K01540]
* ATP1B4 (738390): protein ATP1B4 isoform X1 [K01540]
* ATP1B3 (746692): sodium/potassium-transporting ATPase subunit beta-3 isoform X1 [K01540]
* ATP1B2 (749043): sodium/potassium-transporting ATPase subunit beta-2 [K01540]
* PIK3R2 (455855): phosphatidylinositol 3-kinase regulatory subunit beta [K02649]
* PIK3R3 (456565): phosphatidylinositol 3-kinase regulatory subunit gamma isoform X2 [K02649]
* PIK3R1 (461836): phosphatidylinositol 3-kinase regulatory subunit alpha isoform X2 [K02649]
* AKT3 (100609583): RAC-gamma serine/threonine-protein kinase [K04456; EC 2.7.11.1]
* AKT2 (456035): RAC-beta serine/threonine-protein kinase isoform X4 [K04456; EC 2.7.11.1]
* AKT1 (740898): RAC-alpha serine/threonine-protein kinase isoform X1 [K04456; EC 2.7.11.1]
* TAS1R2 (100615078): taste receptor type 1 member 2 [K04625]
* TAS1R3 (100610821): taste receptor type 1 member 3 [K04626]
* CACNA1D (460447): voltage-dependent L-type calcium channel subunit alpha-1D isoform X1 [K04851]
* PLCB3 (451290): 1-phosphatidylinositol 4,5-bisphosphate phosphodiesterase beta-3 [K05858; EC 3.1.4.11]
* PLCB2 (453330): 1-phosphatidylinositol 4,5-bisphosphate phosphodiesterase beta-2 isoform X1 [K05858; EC 3.1.4.11]
* PLCB4 (458093): 1-phosphatidylinositol 4,5-bisphosphate phosphodiesterase beta-4 isoform X5 [K05858; EC 3.1.4.11]
* PLCB1 (469875): 1-phosphatidylinositol 4,5-bisphosphate phosphodiesterase beta-1 isoform X2 [K05858; EC 3.1.4.11]
* SLC2A2 (460848): solute carrier family 2, facilitated glucose transporter member 2 isoform X2 [K07593]
* SLC2A5 (457916): solute carrier family 2, facilitated glucose transporter member 5 [K08143]
* SLC37A4 (451599): glucose-6-phosphate exchanger SLC37A4 [K08171]
* MGAM (463789): maltase-glucoamylase, intestinal isoform X1 [K12047; EC 3.2.1.20, 3.2.1.3]
* MGAM2 (463790): putative maltase-glucoamylase-like protein FLJ16351 [K12047; EC 3.2.1.20, 3.2.1.3]
* SLC5A1 (458779): sodium/glucose cotransporter 1 isoform X2 [K14158]
* PRKCB (453993): protein kinase C beta type isoform X2 [K19662; EC 2.7.11.13]
* GNAT3 (472426): guanine nucleotide-binding protein G(t) subunit alpha-3 [K19729]

This pathway is Carbohydrate digestion and absorption - Pan troglodytes (chimpanzee).
KEGG pathway ptr04973
Class: Organismal Systems > Digestive system

Dietary carbohydrate in humans and omnivorous animals is a major nutrient. The carbohydrates that we ingest vary from the lactose in milk to complex carbohydrates. These carbohydrates are digested to monosaccharides, mostly glucose, galactose and fructose, prior to absorption in the small intestine. Glucose and galactose are initially transported into the enterocyte by SGLT1 located in the apical brush border membrane and then exit through the basolateral membrane by either GLUT2 or exocytosis. In a new model of intestinal glucose absorption, transport by SGLT1 induces rapid insertion and activation of GLUT2 in the brush border membrane by a PKC betaII-dependent mechanism. Moreover, trafficking of apical GLUT2 is rapidly up-regulated by glucose and artificial sweeteners, which act through T1R2 + T1R3/alpha-gustducin to activate PLC-beta2 and PKC-beta II. Fructose is transported separately by the brush border GLUT5 and then released out of the enterocyte into the blood by GLUT2.
